External stimuli response > multi-stress > regulatory protein (TSPO)
Sorghum bicolor, MapMan bin assignment (PLAZA 5.0)

Identifier: 26.12.1
Parent bin: External stimuli response > multi-stress

Genes assigned to this bin (1):
- LOC8075985 (translocator protein homolog)
